AGORA2 Rikenella microfusus DSM 15922: Arginine and proline metabolism
Organism: Rikenella microfusus DSM 15922
15 reactions and 12 genes.

reaction | equation | compartment | EC | gene rule | PMID
5-deoxyadenosine nuclosidase | 5-Deoxyadenosine + H2O -> 5-deoxyribose + Adenine | cytosol | - | - | -
acetylglutamate kinase | N-acetyl-L-glutamate(2-) + ATP -> N-acetyl-L-gamma-glutamyl phosphate(3-) + ADP | cytosol | 2.7.2.8 | argB [RIKMI_RS0106540] | -
acetylornithine transaminase | N(2)-acetyl-L-ornithine + 2-Oxoglutarate <-> 2-acetamido-5-oxopentanoate + L-glutamate | cytosol | 2.6.1.11 | RIKMI_RS0106410 | -
glutamate 5-kinase | ATP + L-glutamate -> ADP + L-Glutamate 5-phosphate | cytosol | 2.7.2.11 | proB [RIKMI_RS0106555] | -
Glutamate-5-semialdehyde dehydrogenase, reversible | L-Glutamate 5-phosphate + H+ + NADPH <-> L-Glutamate 5-semialdehyde + NADP+ + phosphate | cytosol | 1.2.1.41 | RIKMI_RS0106600 | -
amidase | 4-Guanidinobutanamide + H2O -> 4-Guanidinobutanoate + Ammonium | cytosol | 3.5.1.4 | RIKMI_RS0100135 | -
amidase | H2O + 2-Phenylacetamide -> Ammonium + phenylacetate | cytosol | 3.5.1.4 | RIKMI_RS0100135 | -
amidase | Acetamide + H2O -> Acetate + Ammonium | cytosol | 3.5.1.4 | RIKMI_RS0100135 | -
amidase | Acrylamide + H2O -> acrylate + Ammonium | cytosol | 3.5.1.4 | RIKMI_RS0100135 | -
arginine decarboxylase | L-arginine + H+ -> agmatinium(2+) + CO2 | cytosol | 4.1.1.19 | RIKMI_RS0103290 | -
agmatinase | agmatinium(2+) + H2O -> Putrescine + Urea | cytosol | 3.5.3.11 | RIKMI_RS0109715 | -
L-Erythro-4-Hydroxyglutamate:2-Oxoglutarate Aminotransferase | 2-Oxoglutarate + erythro-4-hydroxy-L-glutamate(1-) -> 4-hydroxy-2-oxoglutarate(2-) + L-glutamate | cytosol | 2.6.1.1 | RIKMI_RS0112105 or RIKMI_RS0101155 or RIKMI_RS0101235 | -
2-dehydro-3-deoxy-phosphogluconate aldolase | 4-hydroxy-2-oxoglutarate(2-) <-> glyoxylate + Pyruvate | cytosol | 4.1.2.14 | RIKMI_RS0111185 and RIKMI_RS0111185 | -
L-ProlineNADP+ 5-oxidoreductase | NADP+ + L-proline <-> 1-Pyrroline-5-carboxylate + 2 H+ + NADPH | cytosol | 1.5.1.2 | proC [RIKMI_RS0106525] | -
L-ProlineNAD+ 5-Oxidoreductase | NAD+ + L-proline -> 1-Pyrroline-5-carboxylate + 2 H+ + NADH | cytosol | 1.5.1.2, 1.5.99.8 | proC [RIKMI_RS0106525] | -